# Secondary metabolism > phenolics > flavonoid biosynthesis > anthocyanidins

Organism: Oryza sativa Kitaake
Source: MapMan bin assignment (PLAZA 5.0)

Secondary metabolism > phenolics > flavonoid biosynthesis > anthocyanidins > dihydroflavonol 4-reductase (1):
OsKitaake01g253500

Secondary metabolism > phenolics > flavonoid biosynthesis > anthocyanidins > anthocyanidin synthase (2):
- OsKitaake01g170600
- OsKitaake06g221400

Secondary metabolism > phenolics > flavonoid biosynthesis > anthocyanidins > leucoanthocyanidin reductase (1):
- OsKitaake03g117400

Identifier: 9.2.2.10
Parent bin: Secondary metabolism > phenolics > flavonoid biosynthesis
Child terms with annotated genes: Secondary metabolism > phenolics > flavonoid biosynthesis > anthocyanidins > dihydroflavonol 4-reductase (1); Secondary metabolism > phenolics > flavonoid biosynthesis > anthocyanidins > anthocyanidin synthase (2); Secondary metabolism > phenolics > flavonoid biosynthesis > anthocyanidins > leucoanthocyanidin reductase (1)
